Organism: Alteripontixanthobacter maritimus. Proteins placed by automatic annotation (unreviewed entries).

Sub-pathway: CoA from (R)-pantothenate
Step 1 of 5: pantothenate kinase (EC 2.7.1.33). Genes: coaX (HME9302_01234, A0A369Q907)
  (R)-pantothenate + ATP = (R)-4'-phosphopantothenate + ADP + H(+) [RHEA:16373]
Step 3 of 5: phosphopantothenoylcysteine decarboxylase (EC 4.1.1.36); phosphopantothenate--cysteine ligase (CTP) (EC 6.3.2.5). Genes: coaBC (HME9302_02010, A0A369Q7V6)
  N-[(R)-4-phosphopantothenoyl]-L-cysteine + H(+) = (R)-4'-phosphopantetheine + CO2 [RHEA:16793]
  (R)-4'-phosphopantothenate + L-cysteine + CTP = N-[(R)-4-phosphopantothenoyl]-L-cysteine + CMP + diphosphate + H(+) [RHEA:19397]
Step 4 of 5: pantetheine-phosphate adenylyltransferase (EC 2.7.7.3). Genes: coaD (HME9302_01049, A0A369Q4N0)
  (R)-4'-phosphopantetheine + ATP + H(+) = 3'-dephospho-CoA + diphosphate [RHEA:19801]
Step 5 of 5: dephospho-CoA kinase (EC 2.7.1.24). Genes: coaE (HME9302_02375, A0A369QD48)
  3'-dephospho-CoA + ATP = ADP + CoA + H(+) [RHEA:18245]

Pathway: coenzyme A biosynthesis (cofactor biosynthesis) in Alteripontixanthobacter maritimus.
